A KEGG organism pathway
Organism: Sphingobacterium faecium (Prokaryotes > Bacteria > Bacteroidota > Sphingobacterium)
Projected from a reference pathway through KEGG orthologs, so not all of it need apply to this organism.

## Reactions
* D-Glucose 1-phosphate => dTDP-glucose. dTTP + D-Glucose 1-phosphate <=> Diphosphate + dTDP-glucose (R02328, EC 2.7.7.24). Catalysed by glucose-1-phosphate thymidylyltransferase: rfbA (MUK51_19305).
* dTDP-glucose => dTDP-4-oxo-6-deoxy-D-glucose. dTDP-glucose <=> dTDP-4-oxo-6-deoxy-D-glucose + H2O (R06513, EC 4.2.1.46). Catalysed by dTDP-glucose 4,6-dehydratase: rfbB (MUK51_19285).

Name of this pathway: Acarbose and validamycin biosynthesis - Sphingobacterium faecium
KEGG pathway sfae00525
Class: Metabolism > Biosynthesis of other secondary metabolites
